1,4-dihydroxy-2-naphthoate biosynthesis in Rodentibacter rarus

Class: Quinol/quinone metabolism. Proteins placed by automatic annotation (unreviewed entries).

Sub-pathway: 1,4-dihydroxy-2-naphthoate from chorismate
Step 1 of 7: isochorismate synthase (EC 5.4.4.2). Genes: menF (BKK50_11460, A0A1V3IE22)
  chorismate = isochorismate [RHEA:18985]
Step 2 of 7: 2-succinyl-5-enolpyruvyl-6-hydroxy-3-cyclohexene-1-carboxylic-acid synthase (EC 2.2.1.9). Genes: menD (BKK50_11455, A0A1V3IDL1)
  isochorismate + 2-oxoglutarate + H(+) = 5-enolpyruvoyl-6-hydroxy-2-succinyl-cyclohex-3-ene-1-carboxylate + CO2 [RHEA:25593]
Step 3 of 7: 2-succinyl-6-hydroxy-2,4-cyclohexadiene-1-carboxylate synthase (EC 4.2.99.20). Genes: menH (BKK50_11450, A0A1V3IEL6)
  5-enolpyruvoyl-6-hydroxy-2-succinyl-cyclohex-3-ene-1-carboxylate = (1R,6R)-6-hydroxy-2-succinyl-cyclohexa-2,4-diene-1-carboxylate + pyruvate [RHEA:25597]
Step 4 of 7: o-succinylbenzoate synthase (EC 4.2.1.113). Genes: menC (BKK50_01030, A0A1V3IS07)
  (1R,6R)-6-hydroxy-2-succinyl-cyclohexa-2,4-diene-1-carboxylate = 2-succinylbenzoate + H2O [RHEA:10196]
Step 6 of 7: 1,4-dihydroxy-2-naphthoyl-CoA synthase (EC 4.1.3.36). Genes: menB (BKK50_01025, A0A1V3ISB7)
  2-succinylbenzoyl-CoA + H(+) = 1,4-dihydroxy-2-naphthoyl-CoA + H2O [RHEA:26562]
